Nucleotide excision repair - Comamonas sp. B21-038
KEGG pathway comb03420
Organism: Comamonas sp. B21-038 (Prokaryotes > Bacteria > Betaproteobacteria > Comamonas)
Projected from a reference pathway through KEGG orthologs, so not all of it need apply to this organism.
Only part of this genome's gene assignments is listed here.
Class: Genetic Information Processing > Replication and repair

## Genes
* ligA (MJ205_07905): DNA ligase (NAD+) [K01972; EC 6.5.1.2]
* polA (MJ205_01900): DNA polymerase I [K02335; EC 2.7.7.7]
* uvrA (MJ205_00135): excinuclease ABC subunit A [K03701]
* uvrA (MJ205_18475): excinuclease ABC subunit A [K03701]
* uvrB (MJ205_07190): excinuclease ABC subunit B [K03702]
* uvrC (MJ205_13650): excinuclease ABC subunit C [K03703]
* mfd (MJ205_12775): transcription-repair coupling factor (superfamily II helicase) [K03723; EC 5.6.2.4]
